A KEGG organism pathway
Organism: Amycolatopsis mediterranei S699 (Prokaryotes > Bacteria > Actinomycetota > Amycolatopsis)
Genes are placed on KEGG's reference pathway by orthology. The organism may not use every step.

Reaction sequence 1
1) Pyruvate => (S)-2-Acetolactate. (S)-2-Acetolactate + CO2 <=> 2 Pyruvate (R00226, EC 2.2.1.6). Catalysed by acetolactate synthase I/II/III large subunit: ilvB (AMES_0334), ilvB (AMES_2986), ilvB (AMES_1673), ilvB (AMES_7766), ilvB (AMES_2593); acetolactate synthase I/III small subunit: ilvH (AMES_1674).
2) (S)-2-Acetolactate <=> 3-Hydroxy-3-methyl-2-oxobutanoic acid (R05071, EC 1.1.1.86). Catalysed by ketol-acid reductoisomerase: ilvC (AMES_1675).
3) 3-Hydroxy-3-methyl-2-oxobutanoic acid <=> (R)-2,3-Dihydroxy-3-methylbutanoate. (R)-2,3-Dihydroxy-3-methylbutanoate + NADP+ <=> 3-Hydroxy-3-methyl-2-oxobutanoic acid + NADPH + H+ (R04440, EC 1.1.1.86). Catalysed by ketol-acid reductoisomerase: ilvC.
* Alternative to steps 2-3: (S)-2-Acetolactate => (R)-2,3-Dihydroxy-3-methylbutanoate. (R)-2,3-Dihydroxy-3-methylbutanoate + NADP+ <=> (S)-2-Acetolactate + NADPH + H+ (R04439, EC 1.1.1.86). Catalysed by ketol-acid reductoisomerase: ilvC.
4) (R)-2,3-Dihydroxy-3-methylbutanoate => 3-Methyl-2-oxobutanoic acid. (R)-2,3-Dihydroxy-3-methylbutanoate <=> 3-Methyl-2-oxobutanoic acid + H2O (R04441, EC 4.2.1.9). Catalysed by dihydroxy-acid dehydratase: ilvD (AMES_1671), ilvD (AMES_7390).
5) 3-Methyl-2-oxobutanoic acid => L-Valine. L-Valine + 2-Oxoglutarate <=> 3-Methyl-2-oxobutanoic acid + L-Glutamate (R01214, EC 2.6.1.42). Catalysed by branched-chain amino acid aminotransferase: ilvE (AMES_4696), ilvE (AMES_2159).
6) New starting compound: 2-Oxobutanoate => (S)-2-Aceto-2-hydroxybutanoate. Pyruvate + 2-Oxobutanoate <=> (S)-2-Aceto-2-hydroxybutanoate + CO2 (R08648, EC 2.2.1.6). Catalysed by acetolactate synthase I/II/III large subunit: ilvB; acetolactate synthase I/III small subunit: ilvH.
7) (S)-2-Aceto-2-hydroxybutanoate <=> (R)-3-Hydroxy-3-methyl-2-oxopentanoate (R05069, EC 1.1.1.86). Catalysed by ketol-acid reductoisomerase: ilvC.
8) (R)-3-Hydroxy-3-methyl-2-oxopentanoate <=> (R)-2,3-Dihydroxy-3-methylpentanoate. (R)-2,3-Dihydroxy-3-methylpentanoate + NADP+ <=> (R)-3-Hydroxy-3-methyl-2-oxopentanoate + NADPH + H+ (R05068, EC 1.1.1.86). Catalysed by ketol-acid reductoisomerase: ilvC.
9) (R)-2,3-Dihydroxy-3-methylpentanoate => (S)-3-Methyl-2-oxopentanoic acid. (R)-2,3-Dihydroxy-3-methylpentanoate <=> (S)-3-Methyl-2-oxopentanoic acid + H2O (R05070, EC 4.2.1.9). Catalysed by dihydroxy-acid dehydratase: ilvD.
10) (S)-3-Methyl-2-oxopentanoic acid => L-Isoleucine. L-Isoleucine + 2-Oxoglutarate <=> (S)-3-Methyl-2-oxopentanoic acid + L-Glutamate (R02199, EC 2.6.1.42). Catalysed by branched-chain amino acid aminotransferase: ilvE.

Reaction sequence 2
1) 3-Methyl-2-oxobutanoic acid + Acetyl-CoA => alpha-Isopropylmalate. alpha-Isopropylmalate + CoA <=> Acetyl-CoA + 3-Methyl-2-oxobutanoic acid + H2O (R01213, EC 2.3.3.13). Catalysed by 2-isopropylmalate synthase: leuA (AMES_8751), leuA (AMES_1685).
2) alpha-Isopropylmalate <=> (2R,3S)-3-Isopropylmalate. alpha-Isopropylmalate <=> 2-Isopropylmaleate + H2O (R03968, EC 4.2.1.33). Catalysed by 3-isopropylmalate/(R)-2-methylmalate dehydratase large subunit: leuC (AMES_1710); 3-isopropylmalate/(R)-2-methylmalate dehydratase small subunit: leuD (AMES_1711). Then: (2R,3S)-3-Isopropylmalate <=> 2-Isopropylmaleate + H2O (R04001, EC 4.2.1.33). Catalysed by 3-isopropylmalate/(R)-2-methylmalate dehydratase large subunit: leuC; 3-isopropylmalate/(R)-2-methylmalate dehydratase small subunit: leuD.
3) (2R,3S)-3-Isopropylmalate => 4-Methyl-2-oxopentanoate. (2R,3S)-3-Isopropylmalate + NAD+ <=> (2S)-2-Isopropyl-3-oxosuccinate + NADH + H+ (R04426, EC 1.1.1.85). Catalysed by 3-isopropylmalate dehydrogenase: leuB (AMES_1684). Then: 4-Methyl-2-oxopentanoate + CO2 <=> (2S)-2-Isopropyl-3-oxosuccinate (R01652). Non-enzymatic.

Reaction sequence 3 (genes listed for only part of it)
1) Pyruvate => (R)-2-Methylmalate. Reaction R07399. No gene is listed for this step.
2) (R)-2-Methylmalate => 2-Methylmaleate. (R)-2-Methylmalate <=> 2-Methylmaleate + H2O (R03896, EC 4.2.1.35). Catalysed by 3-isopropylmalate/(R)-2-methylmalate dehydratase large subunit: leuC; 3-isopropylmalate/(R)-2-methylmalate dehydratase small subunit: leuD.
3) 2-Methylmaleate => D-erythro-3-Methylmalate. 2-Methylmaleate + H2O <=> D-erythro-3-Methylmalate (R03898, EC 4.2.1.35). Catalysed by 3-isopropylmalate/(R)-2-methylmalate dehydratase large subunit: leuC; 3-isopropylmalate/(R)-2-methylmalate dehydratase small subunit: leuD.
4) D-erythro-3-Methylmalate => 2-Oxobutanoate. 2-Oxobutanoate + CO2 + NADH + H+ <=> D-erythro-3-Methylmalate + NAD+ (R00994, EC 1.1.1.85). Catalysed by 3-isopropylmalate dehydrogenase: leuB.

Further reactions
* L-Threonine => 2-Oxobutanoate. L-Threonine <=> 2-Oxobutanoate + Ammonia (R00996, EC 4.3.1.19). Catalysed by threonine dehydratase: ilvA (AMES_5790), ilvA (AMES_7979), ilvA (AMES_3283), ilvA (AMES_1623).
* L-Leucine <=> 4-Methyl-2-oxopentanoate. L-Leucine + 2-Oxoglutarate <=> 4-Methyl-2-oxopentanoate + L-Glutamate (R01090, EC 2.6.1.42). Catalysed by branched-chain amino acid aminotransferase: ilvE.

The pathway described above: Valine, leucine and isoleucine biosynthesis - Amycolatopsis mediterranei S699
KEGG pathway amm00290
Class: Metabolism > Amino acid metabolism

Modules complete in this genome
* Valine/isoleucine biosynthesis, pyruvate => valine / 2-oxobutanoate => isoleucine (M00019)
* Isoleucine biosynthesis, threonine => 2-oxobutanoate => isoleucine (M00570)
* Leucine biosynthesis, 2-oxoisovalerate => 2-oxoisocaproate (M00432)
